# Multi-process regulation > RAM (Regulation of Ace2 and Morphogenesis) signalling > scaffold component (MO25)

Organism: Utricularia gibba
Source: MapMan bin assignment (PLAZA 5.0)

Genes assigned to this bin (3):
- unitig_748.g7916
- unitig_748.g8588
- unitig_749.g14060

Identifier: 27.12.4
Parent bin: Multi-process regulation > RAM (Regulation of Ace2 and Morphogenesis) signalling
